Organism: Bos taurus
EC: 1.14.16.1
Copies in the complex: 2

## Reactions catalysed
L-Phenylalanine + L-erythro-tetrahydrobiopterin + Oxygen => L-Tyrosine + 4a-Hydroxytetrahydrobiopterin

Enzyme or complex: Phenylalanine-4-hydroxylase (PAH, UniProt A5D9G6)